Target: Syce3
Organism: Rattus norvegicus (translated from human by orthology)
Evidence: text mining, prediction, high-throughput screens or automatic expansion of pathway diagrams; not curated as such by hand
Identifier: D3ZDD6

Text-mined or predicted regulation:
Transcription factors without a cited paper, each regulates transcription of Syce3: A0A8I5ZMQ8, E2f4, Egr1 [PAZAR, DoRothEA confidence D]